# Inositol phosphate metabolism - Brucella inopinata
KEGG pathway bio00562
Organism: Brucella inopinata (Prokaryotes > Bacteria > Alphaproteobacteria > Brucella)
Projected from a reference pathway through KEGG orthologs, so not all of it need apply to this organism.
Class: Metabolism > Carbohydrate metabolism

## Reactions
  1D-myo-Inositol 3-phosphate => myo-Inositol. 1D-myo-Inositol 3-phosphate + H2O <=> myo-Inositol + Orthophosphate (R01187, EC 3.1.3.25). Catalysed by myo-inositol-1(or 4)-monophosphatase: BR141012304_10990, BR141012304_20530, BR141012304_20740.
  Inositol 1-phosphate => myo-Inositol. Inositol 1-phosphate + H2O <=> myo-Inositol + Orthophosphate (R01185, EC 3.1.3.25). Catalysed by myo-inositol-1(or 4)-monophosphatase: BR141012304_10990, BR141012304_20530, BR141012304_20740.
  myo-Inositol <=> 2,4,6/3,5-Pentahydroxycyclohexanone. myo-Inositol + NAD+ <=> 2,4,6/3,5-Pentahydroxycyclohexanone + NADH + H+ (R01183, EC 1.1.1.18). Catalysed by myo-inositol 2-dehydrogenase / D-chiro-inositol 1-dehydrogenase: BR141012304_20524.
  2,4,6/3,5-Pentahydroxycyclohexanone <=> 3D-3,5/4-Trihydroxycyclohexane-1,2-dione. 2,4,6/3,5-Pentahydroxycyclohexanone <=> 3D-3,5/4-Trihydroxycyclohexane-1,2-dione + H2O (R02782, EC 4.2.1.44). Catalysed by inosose dehydratase: iolE (BR141012304_20528).
  3D-3,5/4-Trihydroxycyclohexane-1,2-dione => 5-Deoxy-D-glucuronate. 3D-3,5/4-Trihydroxycyclohexane-1,2-dione + H2O <=> 5-Deoxy-D-glucuronate (R08603, EC 3.7.1.22). Catalysed by 3D-(3,5/4)-trihydroxycyclohexane-1,2-dione acylhydrolase (decyclizing): BR141012304_20527.
  5-Deoxy-D-glucuronate <=> 2-Deoxy-5-keto-D-gluconic acid (R08503, EC 5.3.1.30). Catalysed by 5-deoxy-glucuronate isomerase: iolB (BR141012304_20529).
  2-Deoxy-5-keto-D-gluconic acid => 2-Deoxy-5-keto-D-gluconic acid 6-phosphate. 2-Deoxy-5-keto-D-gluconic acid + ATP <=> 2-Deoxy-5-keto-D-gluconic acid 6-phosphate + ADP (R05661, EC 2.7.1.92). Catalysed by 5-dehydro-2-deoxygluconokinase: BR141012304_20526.
  3-Oxopropanoate => Acetyl-CoA. 3-Oxopropanoate + CoA + NAD+ <=> Acetyl-CoA + CO2 + NADH + H+ (R00705, EC 1.2.1.18, 1.2.1.27). Catalysed by malonate-semialdehyde dehydrogenase (acetylating) / methylmalonate-semialdehyde dehydrogenase: BR141012304_10887.
  3-Oxopropanoate => Acetyl-CoA. 3-Oxopropanoate + CoA + NADP+ <=> Acetyl-CoA + CO2 + NADPH + H+ (R00706, EC 1.2.1.18). Catalysed by malonate-semialdehyde dehydrogenase (acetylating) / methylmalonate-semialdehyde dehydrogenase: BR141012304_10887.
  Glycerone phosphate => D-Glyceraldehyde 3-phosphate. D-Glyceraldehyde 3-phosphate <=> Glycerone phosphate (R01015, EC 5.3.1.1). Catalysed by triosephosphate isomerase (TIM): BR141012304_11548.
  myo-Inositol 4-phosphate => myo-Inositol. myo-Inositol 4-phosphate + H2O <=> myo-Inositol + Orthophosphate (R01186, EC 3.1.3.25). Catalysed by myo-inositol-1(or 4)-monophosphatase: BR141012304_10990, BR141012304_20530, BR141012304_20740.
  1D-chiro-Inositol <=> 1-Keto-D-chiro-inositol. 1D-chiro-Inositol + NAD+ <=> 1-Keto-D-chiro-inositol + NADH + H+ (R09951, EC 1.1.1.369). Catalysed by myo-inositol 2-dehydrogenase / D-chiro-inositol 1-dehydrogenase: BR141012304_20524.
